Glycine biosynthesis in Aliivibrio wodanis

Class: Amino-acid biosynthesis. Proteins placed by automatic annotation (unreviewed entries).

Sub-pathway: glycine from L-serine
Step 1 of 1: glycine hydroxymethyltransferase (EC 2.1.2.1). Genes: glyA (AWOD_I_0664, A0A090IN82)
  (6R)-5,10-methylene-5,6,7,8-tetrahydrofolate + glycine + H2O = (6S)-5,6,7,8-tetrahydrofolate + L-serine [RHEA:15481]
